EMBL GEMs Desulfovibrio dechloracetivorans BerOc1: Tyrosine, Tryptophan, and Phenylalanine Metabolism
Organism: Desulfovibrio dechloracetivorans BerOc1
22 reactions and 29 genes.
The model file names no subsystems; reactions are grouped by the subsystem or pathway that their identifiers have in BiGG, VMH, KEGG or MetaCyc, so a group may be only a fragment of its pathway.

reaction | equation | compartment | EC | gene rule | PMID
3-deoxy-D-arabino-heptulosonate 7-phosphate synthetase | D-Erythrose 4-phosphate + H2O + Phosphoenolpyruvate => 2-Dehydro-3-deoxy-D-arabino-heptonate 7-phosphate + Phosphate | cytosol | 2.5.1.54 | - | -
3-dehydroquinate synthase | 2-Dehydro-3-deoxy-D-arabino-heptonate 7-phosphate => 3-Dehydroquinate + Phosphate | cytosol | 4.2.3.4 | - | -
3-dehydroquinate dehydratase, irreversible | 3-Dehydroquinate => 3-Dehydroshikimate + H2O | cytosol | 4.2.1.10 | WP_071547431.1 | -
Shikimate dehydrogenase | 3-Dehydroshikimate + H+ + Nicotinamide adenine dinucleotide phosphate - reduced <=> Nicotinamide adenine dinucleotide phosphate + Shikimate | cytosol | 1.1.1.282 | WP_071545759.1 | -
Shikimate kinase | ATP + Shikimate => ADP + H+ + Shikimate 5-phosphate | cytosol | 2.7.1.71 | WP_071544002.1 or WP_071544876.1 | -
3-phosphoshikimate 1-carboxyvinyltransferase | Phosphoenolpyruvate + Shikimate 5-phosphate <=> 5-O-(1-Carboxyvinyl)-3-phosphoshikimate + Phosphate | cytosol | 2.5.1.19 | WP_071546358.1 | -
Chorismate synthase | 5-O-(1-Carboxyvinyl)-3-phosphoshikimate => Chorismate + Phosphate | cytosol | 4.2.3.5 | WP_071543999.1 | -
Anthranilate synthase | Chorismate + L-Glutamine => Anthranilate + L-Glutamate + H+ + Pyruvate | cytosol | 4.1.3.27 | WP_071546354.1 or WP_071546356.1 or (WP_071546355.1 and WP_071546356.1) | -
Anthranilate phosphoribosyltransferase | Anthranilate + 5-Phospho-alpha-D-ribose 1-diphosphate => Diphosphate + N-(5-Phospho-D-ribosyl)anthranilate | cytosol | 2.4.2.18 | WP_071546354.1 or WP_071546356.1 | -
Phosphoribosylanthranilate isomerase (irreversible) | N-(5-Phospho-D-ribosyl)anthranilate => 1-(2-Carboxyphenylamino)-1-deoxy-D-ribulose 5-phosphate | cytosol | 5.3.1.24 | WP_071546352.1 or WP_084641086.1 | -
Indole-3-glycerol-phosphate synthase | 1-(2-Carboxyphenylamino)-1-deoxy-D-ribulose 5-phosphate + H+ => C'-(3-Indolyl)-glycerol 3-phosphate + CO2 + H2O | cytosol | 4.1.1.48 | WP_071546353.1 | -
Tryptophan synthase (indoleglycerol phosphate) | C'-(3-Indolyl)-glycerol 3-phosphate + L-Serine => Glyceraldehyde 3-phosphate + H2O + L-Tryptophan | cytosol | 4.2.1.20 | (WP_071546350.1 and WP_071546351.1) or (WP_071546350.1 and WP_071546440.1) | -
Tryptophan synthase (indoleglycerol phosphate) | C'-(3-Indolyl)-glycerol 3-phosphate => Glyceraldehyde 3-phosphate + Indole | cytosol | 4.2.1.20 | WP_071546350.1 | -
Tryptophan synthase (indole) | Indole + L-Serine => H2O + L-Tryptophan | cytosol | 4.2.1.20 | WP_071546351.1 or WP_071546440.1 | -
Phenylalanine transaminase | 2-Oxoglutarate + L-Phenylalanine <=> L-Glutamate + Phenylpyruvate | cytosol | 2.6.1.9 | WP_071543767.1 or WP_071543990.1 or WP_071544224.1 or WP_071544906.1 or WP_071545117.1 or WP_071545523.1 or WP_071545808.1 or WP_071547395.1 | -
Tyrosine transaminase | 2-Oxoglutarate + L-Tyrosine <=> 3-(4-Hydroxyphenyl)pyruvate + L-Glutamate | cytosol | 2.6.1.1, 2.6.1.5, 2.6.1.57 | WP_071543990.1 or WP_071544224.1 or WP_071544906.1 or WP_071545117.1 or WP_071545523.1 or WP_071545808.1 or WP_071547395.1 | -
Indolepyruvate ferredoxin oxidoreductase (hydroxyphenylpyvurate) | 3-(4-Hydroxyphenyl)pyruvate + Coenzyme A + Ferredoxin (oxidized form 4:2) <=> CO2 + H+ + 4 Hydroxyphenylacetyl CoA C29H42N7O18P3S + Ferredoxin (reduced form 4:2) | cytosol | - | WP_071545384.1 and WP_071545385.1 and WP_071545386.1 and WP_071545387.1 | -
Indolepyruvate ferredoxin oxidoreductase (phenylpyvurate) | Coenzyme A + Phenylpyruvate + Ferredoxin (oxidized form 4:2) <=> CO2 + H+ + Phenylacetyl-CoA + Ferredoxin (reduced form 4:2) | cytosol | - | WP_071545384.1 and WP_071545385.1 and WP_071545386.1 and WP_071545387.1 | -
Indolepyruvate ferredoxin oxidoreductase | Coenzyme A + Indolepyruvate + Ferredoxin (oxidized form 4:2) <=> CO2 + H+ + Ferredoxin (reduced form 4:2) + S-2-(indol-3-yl)acetyl-CoA | cytosol | - | WP_071545384.1 and WP_071545385.1 and WP_071545386.1 and WP_071545387.1 | -
Chorismate mutase | Chorismate => Prephenate | cytosol | 5.4.99.5 | WP_071546359.1 | -
Prephenate dehydrogenase | Nicotinamide adenine dinucleotide + Prephenate => 3-(4-Hydroxyphenyl)pyruvate + CO2 + Nicotinamide adenine dinucleotide - reduced | cytosol | 1.3.1.12 | WP_071546357.1 | -
Prephenate dehydratase | H+ + Prephenate => CO2 + H2O + Phenylpyruvate | cytosol | 4.2.1.91 | WP_071546359.1 | -

Genes: WP_071546354.1, WP_071546356.1, WP_071546355.1, WP_071546359.1, WP_071543999.1, WP_071547431.1, WP_071546353.1, WP_071545384.1, WP_071545385.1, WP_071545386.1, WP_071545387.1, WP_071543767.1, WP_071543990.1, WP_071544224.1, WP_071544906.1, WP_071545117.1, WP_071545523.1, WP_071545808.1, WP_071547395.1, WP_071546357.1, WP_071546352.1, WP_084641086.1, WP_071546358.1, WP_071545759.1, WP_071544002.1, WP_071544876.1, WP_071546350.1, WP_071546351.1, WP_071546440.1